Sulfate assimilation in Aptenodytes patagonicus

Class: Sulfur metabolism. Proteins placed by automatic annotation (unreviewed entries).

Other members. Genes: PAPSS1 (FQA23_0012043, A0A8J4LBA7), PAPSS2 (FQA23_0013507, A0A8J4LGZ0)
